Abscisate biosynthesis in Durio zibethinus

Class: Plant hormone biosynthesis. Proteins placed by automatic annotation (unreviewed entries).

Member: zeaxanthin epoxidase (EC 1.14.15.21). Genes: LOC111292629 (A0A6P5YJX2)
  all-trans-zeaxanthin + 4 reduced [2Fe-2S]-[ferredoxin] + 2 O2 + 4 H(+) = all-trans-violaxanthin + 4 oxidized [2Fe-2S]-[ferredoxin] + 2 H2O [RHEA:32443]
Other members. Genes: LOC111299980 (A0A6P5ZFJ0)
